Organism: Microbispora catharanthi. Proteins placed by automatic annotation (unreviewed entries).

Sub-pathway: 2-oxobutanoate from pyruvate
Step 1 of 3: (R)-citramalate synthase (EC 2.3.3.21). Genes: FH610_029975 (A0A5N6BJJ9)
  pyruvate + acetyl-CoA + H2O = (3R)-citramalate + CoA + H(+) [RHEA:19045]

Sub-pathway: L-isoleucine from 2-oxobutanoate
Step 1 of 4: acetolactate synthase (EC 2.2.1.6). Genes: ilvN (FH610_029905, A0A5N6BJI7), FH610_029900 (A0A5N6BKS8)
  2 pyruvate + H(+) = (2S)-2-acetolactate + CO2 [RHEA:25249]
Step 2 of 4: ketol-acid reductoisomerase (NADP(+)) (EC 1.1.1.86); ketol-acid reductoisomerase [NAD(P)(+)] (EC 1.1.1.383). Genes: ilvC (FH610_029910, A0A5N6BJN8)
  (2R)-2,3-dihydroxy-3-methylbutanoate + NADP(+) = (2S)-2-acetolactate + NADPH + H(+) [RHEA:22068]
  (2R,3R)-2,3-dihydroxy-3-methylpentanoate + NADP(+) = (S)-2-ethyl-2-hydroxy-3-oxobutanoate + NADPH + H(+) [RHEA:13493]
Step 3 of 4: dihydroxy-acid dehydratase (EC 4.2.1.9). Genes: ilvD (FH610_022380, A0A5N6BQN7)
  (2R)-2,3-dihydroxy-3-methylbutanoate = 3-methyl-2-oxobutanoate + H2O [RHEA:24809]
  (2R,3R)-2,3-dihydroxy-3-methylpentanoate = (S)-3-methyl-2-oxopentanoate + H2O [RHEA:27694]
Step 4 of 4: branched-chain-amino-acid transaminase (EC 2.6.1.42). Genes: FH610_029965 (A0A5N6BLB2)
  L-leucine + 2-oxoglutarate = 4-methyl-2-oxopentanoate + L-glutamate [RHEA:18321]
  L-valine + 2-oxoglutarate = 3-methyl-2-oxobutanoate + L-glutamate [RHEA:24813]
  L-isoleucine + 2-oxoglutarate = (S)-3-methyl-2-oxopentanoate + L-glutamate [RHEA:24801]

Pathway: L-isoleucine biosynthesis (amino-acid biosynthesis) in Microbispora catharanthi.
